TRNA-queuosine biosynthesis in Kocuria tytonis

Class: tRNA modification. Proteins placed by automatic annotation (unreviewed entries).

Member: tRNA-guanosine(34) preQ1 transglycosylase (EC 2.4.2.29). Genes: tgt (C1C97_006480, A0A495A5D5)
  7-aminomethyl-7-carbaguanine + guanosine(34) in tRNA = 7-aminomethyl-7-carbaguanosine(34) in tRNA + guanine [RHEA:24104]
